# Folate biosynthesis - Erwinia persicina
KEGG pathway epe00790
Organism: Erwinia persicina (Prokaryotes > Bacteria > Enterobacteria > Erwinia)
The steps and any description are KEGG's general ones. This genome's genes are matched to them by orthology.
Class: Metabolism > Metabolism of cofactors and vitamins

Tetrahydrofolate biosynthesis, GTP => THF (module M00126, complete in this genome):
1) GTP => Formamidopyrimidine nucleoside triphosphate. GTP + H2O <=> Formamidopyrimidine nucleoside triphosphate (R00428, EC 3.5.4.16). Catalysed by GTP cyclohydrolase IA: CI789_03740.
2) Formamidopyrimidine nucleoside triphosphate => 2,5-Diaminopyrimidine nucleoside triphosphate. Formamidopyrimidine nucleoside triphosphate + H2O <=> 2,5-Diaminopyrimidine nucleoside triphosphate + Formate (R05046, EC 3.5.4.16). Catalysed by GTP cyclohydrolase IA: CI789_03740.
3) 2,5-Diaminopyrimidine nucleoside triphosphate <=> 2,5-Diamino-6-(5'-triphosphoryl-3',4'-trihydroxy-2'-oxopentyl)-amino-4-oxopyrimidine (R05048, EC 3.5.4.16). Catalysed by GTP cyclohydrolase IA: CI789_03740.
4) 2,5-Diamino-6-(5'-triphosphoryl-3',4'-trihydroxy-2'-oxopentyl)-amino-4-oxopyrimidine => 7,8-Dihydroneopterin 3'-triphosphate. 7,8-Dihydroneopterin 3'-triphosphate + H2O <=> 2,5-Diamino-6-(5'-triphosphoryl-3',4'-trihydroxy-2'-oxopentyl)-amino-4-oxopyrimidine (R04639, EC 3.5.4.16). Catalysed by GTP cyclohydrolase IA: CI789_03740.
5) 7,8-Dihydroneopterin 3'-triphosphate => Dihydroneopterin phosphate. 7,8-Dihydroneopterin 3'-triphosphate + H2O <=> Dihydroneopterin phosphate + Diphosphate (R04638, EC 3.6.1.67). Catalysed by dihydroneopterin triphosphate diphosphatase: CI789_06520.
6) Dihydroneopterin phosphate => 7,8-Dihydroneopterin. Reaction R04621. No gene is listed for this step.
* Alternative to steps 5-6: 7,8-Dihydroneopterin 3'-triphosphate => 7,8-Dihydroneopterin. 7,8-Dihydroneopterin 3'-triphosphate + 3 H2O <=> 7,8-Dihydroneopterin + 3 Orthophosphate (R04620, EC 3.1.3.1). Catalysed by alkaline phosphatase: CI789_06255.
7) 7,8-Dihydroneopterin => 6-(Hydroxymethyl)-7,8-dihydropterin. 7,8-Dihydroneopterin <=> Glycolaldehyde + 6-(Hydroxymethyl)-7,8-dihydropterin (R03504, EC 4.1.2.25). Catalysed by 7,8-dihydroneopterin aldolase/epimerase/oxygenase: folB (CI789_21685).
8) 6-(Hydroxymethyl)-7,8-dihydropterin => 6-Hydroxymethyl-7,8-dihydropterin diphosphate. ATP + 6-(Hydroxymethyl)-7,8-dihydropterin <=> AMP + 6-Hydroxymethyl-7,8-dihydropterin diphosphate (R03503, EC 2.7.6.3). Catalysed by 2-amino-4-hydroxy-6-hydroxymethyldihydropteridine diphosphokinase: folK (CI789_14580).
9) From the product of step 7: 6-(Hydroxymethyl)-7,8-dihydropterin => Dihydropteroate. 6-(Hydroxymethyl)-7,8-dihydropterin + 4-Aminobenzoate <=> Dihydropteroate + H2O (R03066, EC 2.5.1.15). Catalysed by dihydropteroate synthase: CI789_21140.
10) From the product of step 8: 6-Hydroxymethyl-7,8-dihydropterin diphosphate => Dihydropteroate. 6-Hydroxymethyl-7,8-dihydropterin diphosphate + 4-Aminobenzoate <=> Diphosphate + Dihydropteroate (R03067, EC 2.5.1.15). Catalysed by dihydropteroate synthase: CI789_21140.
11) Dihydropteroate => Dihydrofolate. ATP + Dihydropteroate + L-Glutamate <=> ADP + Orthophosphate + Dihydrofolate (R02237, EC 6.3.2.12, 6.3.2.17). Catalysed by dihydrofolate synthase / folylpolyglutamate synthase: CI789_03190.
12) Dihydrofolate <=> Tetrahydrofolate. Tetrahydrofolate + NAD+ <=> Dihydrofolate + NADH + H+ (R00936, EC 1.5.1.3). Catalysed by dihydrofolate reductase: folA (CI789_15055). Alternatively: Tetrahydrofolate + NADP+ <=> Dihydrofolate + NADPH + H+ (R00939, EC 1.5.1.3). Catalysed by dihydrofolate reductase: folA.

PreQ1 biosynthesis, GTP => 7-Aminomethyl-7-deazaguanine (module M00988, complete in this genome):
1) GTP => Formamidopyrimidine nucleoside triphosphate. Reaction R00428 (CI789_03740), as in step 1 of module M00126.
2) Formamidopyrimidine nucleoside triphosphate => 2,5-Diaminopyrimidine nucleoside triphosphate. Reaction R05046 (CI789_03740), as in step 2 of module M00126.
3) 2,5-Diaminopyrimidine nucleoside triphosphate => 2,5-Diamino-6-(5'-triphosphoryl-3',4'-trihydroxy-2'-oxopentyl)-amino-4-oxopyrimidine. Reaction R05048 (CI789_03740), as in step 3 of module M00126.
4) 2,5-Diamino-6-(5'-triphosphoryl-3',4'-trihydroxy-2'-oxopentyl)-amino-4-oxopyrimidine => 7,8-Dihydroneopterin 3'-triphosphate. Reaction R04639 (CI789_03740), as in step 4 of module M00126.
5) 7,8-Dihydroneopterin 3'-triphosphate => 6-Carboxy-5,6,7,8-tetrahydropterin. 7,8-Dihydroneopterin 3'-triphosphate + H2O <=> 6-Carboxy-5,6,7,8-tetrahydropterin + Acetaldehyde + Triphosphate (R09959, EC 4.1.2.50). Catalysed by 6-pyruvoyltetrahydropterin/6-carboxytetrahydropterin synthase: queD (CI789_00590).
6) 6-Carboxy-5,6,7,8-tetrahydropterin => 7-Carboxy-7-carbaguanine. 6-Carboxy-5,6,7,8-tetrahydropterin <=> 7-Carboxy-7-carbaguanine + Ammonia (R10002, EC 4.3.99.3). Catalysed by 7-carboxy-7-deazaguanine synthase: CI789_00560.
7) 7-Carboxy-7-carbaguanine => 7-Cyano-7-carbaguanine. 2 ATP + Ammonia + 7-Carboxy-7-carbaguanine <=> 2 AMP + 2 Diphosphate + 7-Cyano-7-carbaguanine (R09978, EC 6.3.4.20). Catalysed by 7-cyano-7-deazaguanine synthase: CI789_13485.
8) 7-Cyano-7-carbaguanine => 7-Aminomethyl-7-carbaguanine. 7-Aminomethyl-7-carbaguanine + 2 NADP+ <=> 7-Cyano-7-carbaguanine + 2 NADPH + 2 H+ (R07605, EC 1.7.1.13). Catalysed by 7-cyano-7-deazaguanine reductase: CI789_00500.

Molybdenum cofactor biosynthesis, GTP => molybdenum cofactor (module M00880, complete in this genome):
1) GTP => (8S)-3',8-Cyclo-7,8-dihydroguanosine 5'-triphosphate. GTP + S-Adenosyl-L-methionine + Reduced acceptor <=> (8S)-3',8-Cyclo-7,8-dihydroguanosine 5'-triphosphate + 5'-Deoxyadenosine + L-Methionine + Acceptor (R09394, EC 4.1.99.22). Catalysed by GTP 3',8-cyclase: CI789_11870.
2) (8S)-3',8-Cyclo-7,8-dihydroguanosine 5'-triphosphate => Precursor Z. (8S)-3',8-Cyclo-7,8-dihydroguanosine 5'-triphosphate + H2O <=> Precursor Z + Diphosphate (R11372, EC 4.6.1.17). Catalysed by cyclic pyranopterin monophosphate synthase: moaC (CI789_11860).
3) Precursor Z => Molybdopterin. Precursor Z + 2 Thiocarboxy-[sulfur-carrier protein] <=> Molybdopterin + 2 Sulfur-carrier protein (R09395, EC 2.8.1.12). Catalysed by molybdopterin synthase catalytic subunit: moaE (CI789_11850).
4) Molybdopterin => Adenylated molybdopterin. ATP + Molybdopterin <=> Diphosphate + Adenylated molybdopterin (R09726, EC 2.7.7.75). Catalysed by molybdopterin adenylyltransferase: moaB (CI789_11865); molybdopterin adenylyltransferase: CI789_15150.
5) Adenylated molybdopterin => Molybdoenzyme molybdenum cofactor. Adenylated molybdopterin + Molybdate <=> Molybdoenzyme molybdenum cofactor + AMP + H2O (R09735, EC 2.10.1.1). Catalysed by molybdopterin molybdotransferase: CI789_11450.

Further reactions:
* GTP => 2,5-Diamino-6-(5-phospho-D-ribosylamino)pyrimidin-4(3H)-one. GTP + 4 H2O <=> Formate + 2,5-Diamino-6-(5-phospho-D-ribosylamino)pyrimidin-4(3H)-one + 2 Orthophosphate (R00425, EC 3.5.4.25). Catalysed by GTP cyclohydrolase II: ribA (CI789_07375).
* 7,8-Dihydroneopterin 3'-triphosphate => 6-Pyruvoyltetrahydropterin. 7,8-Dihydroneopterin 3'-triphosphate <=> 6-Pyruvoyltetrahydropterin + Triphosphate (R04286, EC 4.2.3.12). Catalysed by 6-pyruvoyltetrahydropterin/6-carboxytetrahydropterin synthase: queD.
* 7,8-Dihydroneopterin => 7,8-Dihydroxanthopterin. 7,8-Dihydroneopterin + Oxygen <=> 7,8-Dihydroxanthopterin + Formate + Glycolaldehyde (R11037, EC 1.13.11.81). Catalysed by 7,8-dihydroneopterin aldolase/epimerase/oxygenase: folB.
* 7,8-Dihydroneopterin <=> 7,8-Dihydromonapterin (R11073, EC 5.1.99.8). Catalysed by 7,8-dihydroneopterin aldolase/epimerase/oxygenase: folB.
* Dihydrofolate <=> Folate. Dihydrofolate + NAD+ <=> Folate + NADH + H+ (R02235, EC 1.5.1.3). Catalysed by dihydrofolate reductase: folA.
* Folate => Tetrahydrofolate. Tetrahydrofolate + 2 NAD+ <=> Folate + 2 NADH + 2 H+ (R00937, EC 1.5.1.3). Catalysed by dihydrofolate reductase: folA.
* Tetrahydrofolate <=> THF-L-glutamate. ATP + Tetrahydrofolate + L-Glutamate <=> ADP + Orthophosphate + THF-L-glutamate (R00942, EC 6.3.2.17). Catalysed by dihydrofolate synthase / folylpolyglutamate synthase: CI789_03190.
* Folate => Tetrahydrofolate. Tetrahydrofolate + 2 NADP+ <=> Folate + 2 NADPH + 2 H+ (R00940, EC 1.5.1.3). Catalysed by dihydrofolate reductase: folA.
* Dihydrofolate <=> Folate. Dihydrofolate + NADP+ <=> Folate + NADPH + H+ (R02236, EC 1.5.1.3). Catalysed by dihydrofolate reductase: folA.
* 7,8-Dihydrobiopterin => Tetrahydrobiopterin. Tetrahydrobiopterin + NADP+ <=> 7,8-Dihydrobiopterin + NADPH + H+ (R11765, EC 1.5.1.3). Catalysed by dihydrofolate reductase: folA.
* Molybdoenzyme molybdenum cofactor => Guanylyl molybdenum cofactor. Molybdoenzyme molybdenum cofactor + GTP <=> Guanylyl molybdenum cofactor + Diphosphate (R11581, EC 2.7.7.77). Catalysed by molybdenum cofactor guanylyltransferase: mobA (CI789_18540).
* Molybdoenzyme molybdenum cofactor => Cytidylyl molybdenum cofactor. Molybdoenzyme molybdenum cofactor + CTP <=> Cytidylyl molybdenum cofactor + Diphosphate (R11582, EC 2.7.7.76). Catalysed by molybdenum cofactor cytidylyltransferase: CI789_03015.
* Chorismate => 4-Amino-4-deoxychorismate. Chorismate + L-Glutamine <=> 4-Amino-4-deoxychorismate + L-Glutamate (R01716, EC 2.6.1.85). Catalysed by para-aminobenzoate synthetase component II: CI789_20310; para-aminobenzoate synthetase component I: pabB (CI789_06915).
* 4-Amino-4-deoxychorismate => 4-Aminobenzoate. 4-Amino-4-deoxychorismate <=> 4-Aminobenzoate + Pyruvate (R05553, EC 4.1.3.38). Catalysed by 4-amino-4-deoxychorismate lyase: CI789_10315.
* THF-polyglutamate <=> THF-polyglutamate. ATP + THF-polyglutamate(n) + L-Glutamate <=> ADP + Orthophosphate + THF-polyglutamate(n+1) (R04241, EC 6.3.2.17). Catalysed by dihydrofolate synthase / folylpolyglutamate synthase: CI789_03190.

Modules complete in this genome:
* Tetrahydrofolate biosynthesis, GTP => THF (M00126)
* Molybdenum cofactor biosynthesis, GTP => molybdenum cofactor (M00880)
* PreQ1 biosynthesis, GTP => 7-Aminomethyl-7-deazaguanine (M00988)
